Monobactam biosynthesis - Wenzhouxiangella sp. AB-CW3
KEGG pathway wez00261
Organism: Wenzhouxiangella sp. AB-CW3 (Prokaryotes > Bacteria > other Gammaproteobacteria > Wenzhouxiangella)
Projected from a reference pathway through KEGG orthologs, so not all of it need apply to this organism.
Class: Metabolism > Biosynthesis of other secondary metabolites

## Reactions
  L-Aspartate => 4-Phospho-L-aspartate. ATP + L-Aspartate <=> ADP + 4-Phospho-L-aspartate (R00480, EC 2.7.2.4). Catalysed by bifunctional aspartokinase / homoserine dehydrogenase 1: thrA (IC757_04750); bifunctional diaminopimelate decarboxylase / aspartate kinase: IC757_02855.
  Sulfate => Adenylyl sulfate. ATP + Sulfate <=> Diphosphate + Adenylyl sulfate (R00529, EC 2.7.7.4). Catalysed by bifunctional enzyme CysN/CysC: cysN (IC757_06705); sulfate adenylyltransferase subunit 2: cysD (IC757_06695).
  Pyruvate + L-Aspartate 4-semialdehyde => (2S,4S)-4-Hydroxy-2,3,4,5-tetrahydrodipicolinate. L-Aspartate 4-semialdehyde + Pyruvate <=> (2S,4S)-4-Hydroxy-2,3,4,5-tetrahydrodipicolinate + H2O (R10147, EC 4.3.3.7). Catalysed by 4-hydroxy-tetrahydrodipicolinate synthase: IC757_03885.
  (2S,4S)-4-Hydroxy-2,3,4,5-tetrahydrodipicolinate => 2,3,4,5-Tetrahydrodipicolinate. 2,3,4,5-Tetrahydrodipicolinate + NAD+ + H2O <=> (2S,4S)-4-Hydroxy-2,3,4,5-tetrahydrodipicolinate + NADH + H+ (R04198, EC 1.17.1.8). Catalysed by 4-hydroxy-tetrahydrodipicolinate reductase: IC757_06185.
  (2S,4S)-4-Hydroxy-2,3,4,5-tetrahydrodipicolinate => 2,3,4,5-Tetrahydrodipicolinate. 2,3,4,5-Tetrahydrodipicolinate + NADP+ + H2O <=> (2S,4S)-4-Hydroxy-2,3,4,5-tetrahydrodipicolinate + NADPH + H+ (R04199, EC 1.17.1.8). Catalysed by 4-hydroxy-tetrahydrodipicolinate reductase: IC757_06185.

## Other genes on the map
  IC757_05375: aspartate-semialdehyde dehydrogenase [K00133; EC 1.2.1.11]
